tRNA modification in Marinimicrobium C6131

Genome GCF_026153455.1 (Gammaproteobacteria); 43 of 67 orthologous groups present.

- DusA, tRNA-dihydrouridine synthase (COG0042; EC 1.3.1.91): OOT55_RS01575 (WP_265367414.1, 319 aa), OOT55_RS02040 (WP_265367500.1, 329 aa), OOT55_RS02680 (WP_265367622.1, 338 aa)
- MiaA, tRNA A37 N6-isopentenylltransferase MiaA (COG0324; EC 2.5.1.75): OOT55_RS10220 (WP_265365775.1, 330 aa)
- MiaB, tRNA A37 methylthiotransferase MiaB (COG0621; EC 2.8.4.3): OOT55_RS05255 (WP_265368086.1, 439 aa), OOT55_RS07915 (WP_265368554.1, 458 aa)
- MiaE, tRNA isopentenyl-2-thiomethyl-A37 hydroxylase MiaE (COG4445): OOT55_RS05575 (WP_265368141.1, 203 aa)
- TsaB, tRNA A37 threonylcarbamoyladenosine modification protein TsaB (COG1214): OOT55_RS02895 (WP_024459761.1, 238 aa)
- TsaC, tRNA A37 threonylcarbamoyladenosine synthetase subunit TsaC/SUA5/YrdC (COG0009; EC 2.7.7.87): OOT55_RS06030 (WP_265368790.1, 208 aa), OOT55_RS14125 (WP_265366490.1, 190 aa)
- TsaD, tRNA A37 threonylcarbamoyltransferase TsaD (COG0533; EC 2.3.1.234): OOT55_RS09505 (WP_265365645.1, 344 aa)
- TsaE, tRNA A37 threonylcarbamoyladenosine biosynthesis protein TsaE (COG0802): OOT55_RS10235 (WP_265365778.1, 177 aa)
- TcdA, tRNA A37 threonylcarbamoyladenosine dehydratase (COG1179): OOT55_RS16785 (WP_265366989.1, 267 aa)
- Bud32, tRNA A37 threonylcarbamoyltransferase component Bud32 (COG3642): OOT55_RS10965 (WP_265365912.1, 239 aa)
- TrmB, tRNA G46 N7-methylase TrmB (COG0220; EC 2.1.1.33): OOT55_RS12700 (WP_265366236.1, 241 aa)
- TrmD, tRNA G37 N-methylase TrmD (COG0336; EC 2.1.1.228): OOT55_RS03710 (WP_265367808.1, 271 aa)
- MnmA, tRNA U34 2-thiouridine synthase MnmA/TrmU, contains the PP-loop ATPase domain (COG0482; EC 2.8.1.13): OOT55_RS03160 (WP_265367709.1, 362 aa)
- MnmC, tRNA U34 5-methylaminomethyl-2-thiouridine-forming methyltransferase MnmC (COG4121; EC 2.1.1.61): OOT55_RS07770 (WP_265368531.1, 707 aa)
- MnmE, tRNA U34 5-carboxymethylaminomethyl modifying GTPase MnmE/TrmE (COG0486): OOT55_RS06545 (WP_265368318.1, 473 aa), OOT55_RS13965 (WP_265368836.1, 452 aa)
- MnmG, tRNA U34 5-carboxymethylaminomethyl modifying enzyme MnmG/GidA (COG0445): OOT55_RS13950 (WP_265366458.1, 631 aa)
- PcnB, tRNA nucleotidyltransferase/poly(A) polymerase (COG0617; EC 2.7.7.72): OOT55_RS09005 (WP_265368749.1, 446 aa), OOT55_RS09465 (WP_265365637.1, 409 aa)
- QueA, S-adenosylmethionine:tRNA-ribosyltransferase-isomerase (queuine synthetase) (COG0809; EC 2.4.99.17): OOT55_RS03375 (WP_265367749.1, 359 aa)
- QueC, 7-cyano-7-deazaguanine synthase (queuosine biosynthesis) (COG0603; EC 6.3.4.20): OOT55_RS01640 (WP_265367426.1, 226 aa)
- QueD, 6-pyruvoyl-tetrahydropterin synthase (COG0720; EC 4.1.2.50): OOT55_RS02170 (WP_265367525.1, 280 aa)
- QueE, 7-carboxy-7-deazaguanine synthase NrdG/QueE (COG0602; EC:4.3.99.3): OOT55_RS01635 (WP_265367425.1, 216 aa), OOT55_RS10745 (WP_265365871.1, 175 aa)
- QueFC, NADPH-dependent 7-cyano-7-deazaguanine reductase QueF, C-terminal domain (COG0780; EC 1.7.1.13): OOT55_RS07555 (WP_265368495.1, 276 aa)
- QueG, Epoxyqueuosine reductase QueG (queuosine biosynthesis) (COG1600; EC 1.17.99.6): OOT55_RS10245 (WP_265365780.1, 371 aa)
- SelU, tRNA 2-selenouridine synthase SelU, contains rhodanese domain (COG2603; EC 2.5.1.-): OOT55_RS16835 (WP_265366999.1, 376 aa)
- SpoU, tRNA G18 (ribose-2'-O)-methylase SpoU (COG0566; EC 2.1.1.34): OOT55_RS00035 (WP_265367159.1, 247 aa), OOT55_RS06070 (WP_265368234.1, 263 aa), OOT55_RS16005 (WP_265366840.1, 227 aa)
- TadA, tRNA(Arg) A34 adenosine deaminase TadA (COG0590; EC 3.5.4.33): OOT55_RS07125 (WP_265368417.1, 172 aa)
- RluF, tRNA(Tyr)-35 pseudouridylate synthase RluF (COG1187): OOT55_RS06015 (WP_265368224.1, 340 aa), OOT55_RS06260 (WP_265368792.1, 229 aa), OOT55_RS06635 (WP_265368332.1, 193 aa)
- Tgt, Queuine/archaeosine tRNA-ribosyltransferase (COG0343; EC 2.4.2.29): OOT55_RS03380 (WP_265368778.1, 372 aa)
- TilS, tRNA(Ile)-lysidine synthase TilS/MesJ or tRNA-C32 2-thiocytidine synthase TtcA (COG0037; EC 6.3.4.19;EC 2.8.1.-): OOT55_RS06525 (WP_265368314.1, 293 aa), OOT55_RS06830 (WP_265368798.1, 443 aa)
- Trm4, tRNA-C34 or C48 C5-methylase Trm4/Trm9 (COG0144; EC:2.1.1.229;EC 2.1.1.-): OOT55_RS14100 (WP_265366485.1, 438 aa)
- Trm7, tRNA-C32/G34 (ribose-2'-O)-methylase Trm7 (COG0293; EC 2.1.1.205): OOT55_RS00250 (WP_265367199.1, 206 aa)
- TrmA, tRNA/tmRNA/rRNA uracil-C5-methylase, TrmA/RlmC/RlmD family (COG2265; EC 2.1.1.35;EC 2.1.1.189;EC 2.1.1.190): OOT55_RS04335 (WP_265367919.1, 362 aa), OOT55_RS06930 (WP_265368380.1, 455 aa)
- TrmJ, tRNA-C32,U32 (ribose-2'-O)-methylase TrmJ or a related methyltransferase (COG0565; EC 2.1.1.200): OOT55_RS03405 (WP_265367754.1, 269 aa)
- Dcm, tRNA-C38 C5-methylase DNMT2/TRDMT1 (COG0270; EC 2.1.1.204): OOT55_RS16475 (WP_265366931.1, 530 aa)
- CmoB, tRNA-U34 carboxymethyltransferase CmoB (COG0500; EC 2.5.1.-): OOT55_RS11295 (WP_265365974.1, 265 aa)
- CmoM, tRNA-U34 5-carboxymethoxyuridine methylase CmoM (COG2227; EC:2.1.1.-): OOT55_RS04155 (WP_265367885.1, 233 aa), OOT55_RS05570 (WP_265368140.1, 272 aa), OOT55_RS10375 (WP_265365805.1, 249 aa), OOT55_RS12135 (WP_265366134.1, 334 aa)
- TapT, tRNA-U47 aminocarboxypropyltransferase TapT (COG1187; EC:2.5.1.25): OOT55_RS06015 (WP_265368224.1, 340 aa), OOT55_RS06260 (WP_265368792.1, 229 aa), OOT55_RS06635 (WP_265368332.1, 193 aa)
- TrmL, tRNA(Leu) C34 or U34 (ribose-2'-O)-methylase TrmL, contains SPOUT domain (COG0219; EC 2.1.1.207): OOT55_RS07755 (WP_265368528.1, 155 aa)
- TrmO, tRNA (Thr-GGU) A37 N6-methylase (COG1720; EC 2.1.1.-): OOT55_RS11960 (WP_265366099.1, 242 aa)
- Trm14, tRNA-G6 N2-methylase Trm14 (COG0116; EC 2.1.1.256): OOT55_RS04670 (WP_265367980.1, 729 aa)
- TruA, tRNA-U38,U39,U40 pseudouridine synthase TruA (COG0101; EC 5.4.99.12): OOT55_RS06145 (WP_265368791.1, 272 aa)
- TruB, tRNA-U55 pseudouridine synthase TruB (COG0130; EC 5.4.99.25): OOT55_RS09965 (WP_265365728.1, 321 aa)
- TruD, tRNA(Glu) U13 pseudouridine synthase TruD (COG0585; EC 5.4.99.27): OOT55_RS06790 (WP_265368358.1, 333 aa)
Not found in this genome: Pcc1 (COG2892), Trm11 (COG1041), CCA1 (COG1746), Cgi121 (COG1617), Gcd14 (COG2519), Pus10 (COG1258), SEN2 (COG1676), Tan1 (COG1818), Thg1 (COG4021), TiaS (COG1571), TmcA (COG1444), TmcAL (COG1323), Trl1 (COG5324), Trm5 (COG2520), TrmFO (COG1206), TrmK (COG2384), TrmN6 (COG4123), TrmR (COG4122), TrmY (COG1901), Trm1 (COG1867), Trm10 (COG2419), Tyw1 (COG0731), Tyw3 (COG1590),  (COG2117)
